A KEGG organism pathway
Organism: Xylophilus sp. GOD-11R (Prokaryotes > Bacteria > Betaproteobacteria > Xylophilus)
Genes are placed on KEGG's reference pathway by orthology. The organism may not use every step.

[Interactions and regulation (reference wiring, genes placed by orthology)]
* R9X41_03840 [cheA] activates cheY/R9X41_03835 [cheY] and R9X41_03860 [cheB]/R9X41_13315 [cheB]/R9X41_18305 [cheBR] by phosphorylation.
* R9X41_03860 [cheB]/R9X41_13315 [cheB]/R9X41_18305 [cheBR] activates and inhibits R9X41_00115 [mcp] group (R9X41_00115 [mcp], R9X41_02510 [mcp], R9X41_04400 [mcp], R9X41_12055 [mcp], R9X41_16090 [mcp], R9X41_23240 [mcp], R9X41_00305 [mcp], R9X41_19290 [mcp]) by demethylation.
* R9X41_00115 [mcp] group activates the complex of R9X41_03845 [cheW] + R9X41_03840 [cheA].
* cheY/R9X41_03835 [cheY] acts indirectly on the complex of fliN + fliM + fliG.
* The complex of fliN + fliM + fliG acts indirectly on the complex of motA + motB.
* cheD activates R9X41_00115 [mcp] group.
* R9X41_03850 [cheR]/R9X41_13320 [cheR]/R9X41_18305 [cheBR] activates and inhibits R9X41_00115 [mcp] group by methylation.
* R9X41_03635 [cheZ] inhibits cheY/R9X41_03835 [cheY] by dephosphorylation.
* fliN inhibits cheY/R9X41_03835 [cheY] by dephosphorylation.
* Serine activates R9X41_00305 [mcp].
* R9X41_00305 [mcp] activates the complex of R9X41_03845 [cheW] + R9X41_03840 [cheA].
* L-Aspartate activates R9X41_19290 [mcp].
* R9X41_19290 [mcp] activates the complex of R9X41_03845 [cheW] + R9X41_03840 [cheA].

[Genes]
* R9X41_00115: PAS domain-containing methyl-accepting chemotaxis protein [K03406]
* R9X41_02510: methyl-accepting chemotaxis protein [K03406]
* R9X41_04400: methyl-accepting chemotaxis protein [K03406]
* R9X41_12055: methyl-accepting chemotaxis protein [K03406]
* R9X41_16090: methyl-accepting chemotaxis protein [K03406]
* R9X41_23240: methyl-accepting chemotaxis protein [K03406]
* R9X41_00305: methyl-accepting chemotaxis protein [K03406, K05874]
* R9X41_19290: methyl-accepting chemotaxis protein [K03406, K05875]
* R9X41_03840: chemotaxis protein CheW [K03407; EC 2.7.13.3]
* R9X41_03845: chemotaxis protein CheW [K03408]
* cheY (R9X41_03640): chemotaxis response regulator CheY [K03413]
* R9X41_03835: response regulator [K03413]
* R9X41_03635: protein phosphatase CheZ [K03414]
* R9X41_03860: chemotaxis response regulator protein-glutamate methylesterase [K03412; EC 3.1.1.61, 3.5.1.44]
* R9X41_13315: chemotaxis protein CheB [K03412; EC 3.1.1.61, 3.5.1.44]
* R9X41_18305: chemotaxis protein CheB [K13924; EC 2.1.1.80, 3.1.1.61]
* cheD (R9X41_03855): chemoreceptor glutamine deamidase CheD [K03411; EC 3.5.1.44]
* R9X41_03850: CheR family methyltransferase [K00575; EC 2.1.1.80]
* R9X41_13320: CheR family methyltransferase [K00575; EC 2.1.1.80]
* fliG (R9X41_03760): flagellar motor switch protein FliG [K02410]
* fliM (R9X41_03790): flagellar motor switch protein FliM [K02416]
* fliN (R9X41_03795): flagellar motor switch protein FliN [K02417]
* motA (R9X41_03650): flagellar motor stator protein MotA [K02556]
* motB (R9X41_03645): flagellar motor protein MotB [K02557]

The pathway described above: Bacterial chemotaxis - Xylophilus sp. GOD-11R
KEGG pathway xyg02030
Class: Cellular Processes > Cell motility
